Pathway: Streptomycin biosynthesis - Chryseobacterium daecheongense
KEGG pathway cdae00521
Organism: Chryseobacterium daecheongense (Prokaryotes > Bacteria > Bacteroidota > Chryseobacterium)
Genes are placed on KEGG's reference pathway by orthology. The organism may not use every step.
Class: Metabolism > Biosynthesis of other secondary metabolites

Streptomycin is an aminocyclitol-aminoglycoside antibiotic produced by Streptomyces griseus. Streptomycin consists of aminocyclitol (streptidine), 6-deoxyhexose (streptose), and N-methyl-L-glucosamine moieties, which are formed by independent biosynthetic pathways. All of the moieties are derived from D-glucose. The streptidine moiety is synthesized via myo-inositol, which is then oxidized at C-1 and transaminated to give scyllo-inosamine. After phosphorylation, the compound is transamidinated by arginine. The same procedure is repeated at the C-3 position. The streptose moiety is made from D-glucose via a dTDP-glucose pathway. The exact biosynthetic route for the N-methyl-L-glucosamine moiety is unknown, though the biosynthetic gene cluster have been proposed.

dTDP-L-Rha biosynthesis, Glc-1P => dTDP-L-Rha (module M00793, complete in this genome)
(1) D-Glucose 1-phosphate => dTDP-glucose. dTTP + D-Glucose 1-phosphate <=> Diphosphate + dTDP-glucose (R02328, EC 2.7.7.24). Catalysed by glucose-1-phosphate thymidylyltransferase: MUU74_02590, rfbA (MUU74_03540).
(2) dTDP-glucose => dTDP-4-oxo-6-deoxy-D-glucose. dTDP-glucose <=> dTDP-4-oxo-6-deoxy-D-glucose + H2O (R06513, EC 4.2.1.46). Catalysed by dTDP-glucose 4,6-dehydratase: rfbB (MUU74_03535).
(3) dTDP-4-oxo-6-deoxy-D-glucose <=> dTDP-4-dehydro-beta-L-rhamnose (R06514, EC 5.1.3.13). Catalysed by dTDP-4-dehydrorhamnose 3,5-epimerase: rfbC (MUU74_09490).
(4) dTDP-4-dehydro-beta-L-rhamnose => dTDP-L-rhamnose. dTDP-L-rhamnose + NADP+ <=> dTDP-4-dehydro-beta-L-rhamnose + NADPH + H+ (R02777, EC 1.1.1.133). Catalysed by dTDP-4-dehydrorhamnose reductase: rfbD (MUU74_06695).

Further reactions
- D-Glucose 1-phosphate <=> D-Glucose 6-phosphate (R08639, EC 5.4.2.2). Catalysed by phosphoglucomutase: MUU74_13110.
- D-Glucose => D-Glucose 6-phosphate. ATP + D-Glucose <=> ADP + D-Glucose 6-phosphate (R00299, EC 2.7.1.2). Catalysed by glucokinase: MUU74_16915; glucokinase: MUU74_05590.

Compounds on the reference map, across all species
D-Glucose; D-Glucose 6-phosphate; D-Glucose 1-phosphate; myo-Inositol; Streptomycin; dTDP-4-dehydro-beta-L-rhamnose; 2,4,6/3,5-Pentahydroxycyclohexanone; dTDP-glucose; Streptidine 6-phosphate; Streptomycin 6-phosphate; 1-Amino-1-deoxy-scyllo-inositol; Dihydrostreptomycin 6-phosphate; 1-Amino-1-deoxy-scyllo-inositol 4-phosphate; 1-Guanidino-1-deoxy-scyllo-inositol 4-phosphate; 1D-1-Guanidino-3-amino-1,3-dideoxy-scyllo-inositol; dTDP-L-rhamnose; dTDP-L-dihydrostreptose; 1D-myo-Inositol 3-phosphate; 1-Guanidino-1-deoxy-scyllo-inositol; 1D-1-Guanidino-1-deoxy-3-dehydro-scyllo-inositol; O-(1->4)-alpha-L-Dihydrostreptosyl-streptidine 6-phosphate; NDP-N-methyl-L-glucosamine; N1-Amidinostreptamine 6-phosphate; dTDP-4-oxo-6-deoxy-D-glucose

Modules complete in this genome
- dTDP-L-Rha biosynthesis, Glc-1P => dTDP-L-Rha (M00793)

Related pathways
- Polyketide sugar unit biosynthesis
